Organism: Marchantia polymorpha
Source: MapMan bin assignment (PLAZA 5.0)

Genes assigned to this bin (1):
- Mapoly0005s0256

MapMan bin: RNA processing > pre-mRNA splicing > U2-type-intron-specific major spliceosome > U1 small nuclear ribonucleoprotein particle (snRNP) > protein factor (U1-70K)
Identifier: 16.2.1.1.1
Parent bin: RNA processing > pre-mRNA splicing > U2-type-intron-specific major spliceosome > U1 small nuclear ribonucleoprotein particle (snRNP)
